Complex: Predicted complex PEP1-YNR065C
Organism: Saccharomyces cerevisiae S288C
Complex Portal accession: CPX-26930

Components:
- PEP1 (Vacuolar protein sorting/targeting protein VPS10, UniProt P32319)
- YNR065C (Uncharacterized membrane glycoprotein YNR065C, UniProt P53751)

Evidence: machine learning method evidence used in automatic assertion (ECO:0008004)